Adenosylcobalamin biosynthesis in Nocardia gamkensis

Class: Cofactor biosynthesis. Proteins placed by automatic annotation (unreviewed entries).

Sub-pathway: cob(II)yrinate a,c-diamide from precorrin-2 (aerobic route)
Step 9 of 10: hydrogenobyrinic acid a,c-diamide synthase (glutamine-hydrolyzing) (EC 6.3.5.9). Genes: cobB (HGB38_09785, A0A7X6L2E8)
  hydrogenobyrinate + 2 L-glutamine + 2 ATP + 2 H2O = hydrogenobyrinate a,c-diamide + 2 L-glutamate + 2 ADP + 2 phosphate + 2 H(+) [RHEA:12544]

Sub-pathway: adenosylcobalamin from cob(II)yrinate a,c-diamide
Step 2 of 7: corrinoid adenosyltransferase (EC 2.5.1.17). Genes: HGB38_25140 (A0A7X6L893)
  2 cob(II)alamin + reduced [electron-transfer flavoprotein] + 2 ATP = 2 adenosylcob(III)alamin + 2 triphosphate + oxidized [electron-transfer flavoprotein] + 3 H(+) [RHEA:28671]
  2 cob(II)yrinate a,c diamide + reduced [electron-transfer flavoprotein] + 2 ATP = 2 adenosylcob(III)yrinate a,c-diamide + 2 triphosphate + oxidized [electron-transfer flavoprotein] + 3 H(+) [RHEA:11528]
Step 5 of 7: adenosylcobinamide-phosphate guanylyltransferase (EC 2.7.7.62); adenosylcobinamide kinase (EC 2.7.1.156). Genes: cobU (HGB38_11260, A0A7X6R309)
  adenosylcob(III)inamide phosphate + GTP + H(+) = adenosylcob(III)inamide-GDP + diphosphate [RHEA:22712]
  adenosylcob(III)inamide + ATP = adenosylcob(III)inamide phosphate + ADP + H(+) [RHEA:15769]
  adenosylcob(III)inamide + GTP = adenosylcob(III)inamide phosphate + GDP + H(+) [RHEA:15765]
Step 7 of 7: adenosylcobinamide-GDP ribazoletransferase (EC 2.7.8.26). Genes: cobS (HGB38_11270, A0A7X6R2V9)
  alpha-ribazole 5'-phosphate + adenosylcob(III)inamide-GDP = adenosylcob(III)alamin 5'-phosphate + GMP + H(+) [RHEA:23560]
  alpha-ribazole + adenosylcob(III)inamide-GDP = adenosylcob(III)alamin + GMP + H(+) [RHEA:16049]

Not placed at a step:
Other members. Genes: cobJ (HGB38_00860, A0A7X6KZ07), HGB38_00865 (A0A7X6KZ10), cobM (HGB38_05205, A0A7X6L0K1), cobD (HGB38_11685, A0A7X6L326), HGB38_00835 (A0A7X6R0Y2), HGB38_00845 (A0A7X6R139), cobQ (HGB38_09740, A0A7X6R2K7)
